A KEGG organism pathway
Organism: Candidatus Vallotia laricis (Prokaryotes > Bacteria > Betaproteobacteria > Vallotiella)
Genes are placed on KEGG's reference pathway by orthology. The organism may not use every step.

[Reaction sequence 1]
1. Octanoyl-[acp] => [Lipoyl-carrier protein E2]-N6-octanoyl-L-lysine. Octanoyl-[acp] + Lipoyl-carrier protein E2 <=> [Lipoyl-carrier protein E2]-N6-octanoyl-L-lysine + Acyl-carrier protein (R12427, EC 2.3.1.181). Catalysed by lipoyl(octanoyl) transferase: lipB (GKR41_00734).
2. [Lipoyl-carrier protein E2]-N6-octanoyl-L-lysine => Enzyme N6-(dihydrolipoyl)lysine. [Lipoyl-carrier protein E2]-N6-octanoyl-L-lysine + [Fe-S] cluster scaffold protein carrying a [4Fe-4S]2+ cluster + 2 S-Adenosyl-L-methionine + 2 Reduced [2Fe-2S] ferredoxin + 8 H+ <=> Enzyme N6-(dihydrolipoyl)lysine + [Fe-S] cluster scaffold protein + 2 Hydrogen sulfide + 4 Fe2+ + 2 L-Methionine + 2 5'-Deoxyadenosine + 2 Oxidized [2Fe-2S] ferredoxin (R12423, EC 2.8.1.8). Catalysed by lipoyl synthase: lipA (GKR41_00733).
3. From the substrate of step 1: Octanoyl-[acp] => [Glycine cleavage system H]-N6-octanoyl-L-lysine. Octanoyl-[acp] + Glycine cleavage system H <=> [Glycine cleavage system H]-N6-octanoyl-L-lysine + Acyl-carrier protein (R12428, EC 2.3.1.181). Catalysed by lipoyl(octanoyl) transferase: lipB.
4. [Glycine cleavage system H]-N6-octanoyl-L-lysine => Dihydrolipoylprotein. [Glycine cleavage system H]-N6-octanoyl-L-lysine + [Fe-S] cluster scaffold protein carrying a [4Fe-4S]2+ cluster + 2 S-Adenosyl-L-methionine + 2 Reduced [2Fe-2S] ferredoxin + 8 H+ <=> Dihydrolipoylprotein + [Fe-S] cluster scaffold protein + 2 Hydrogen sulfide + 4 Fe2+ + 2 L-Methionine + 2 5'-Deoxyadenosine + 2 Oxidized [2Fe-2S] ferredoxin (R12424, EC 2.8.1.8). Catalysed by lipoyl synthase: lipA.

[Further reactions]
- Pyruvate + Thiamin diphosphate => 2-(alpha-Hydroxyethyl)thiamine diphosphate. Pyruvate + Thiamin diphosphate <=> 2-(alpha-Hydroxyethyl)thiamine diphosphate + CO2 (R00014, EC 1.2.4.1). Catalysed by pyruvate dehydrogenase E1 component: aceE (GKR41_00345).
- 2-(alpha-Hydroxyethyl)thiamine diphosphate + Enzyme N6-(lipoyl)lysine <=> [Dihydrolipoyllysine-residue acetyltransferase] S-acetyldihydrolipoyllysine + Thiamin diphosphate (R03270, EC 1.2.4.1). Catalysed by pyruvate dehydrogenase E1 component: aceE.
- Enzyme N6-(dihydrolipoyl)lysine <=> Enzyme N6-(lipoyl)lysine. Enzyme N6-(dihydrolipoyl)lysine + NAD+ <=> Enzyme N6-(lipoyl)lysine + NADH + H+ (R07618, EC 1.8.1.4). Catalysed by dihydrolipoyl dehydrogenase: lpdA (GKR41_00347), lpdG (GKR41_00446).
- Dihydrolipoylprotein <=> Lipoylprotein. Dihydrolipoylprotein + NAD+ <=> Lipoylprotein + NADH + H+ (R03815, EC 1.8.1.4). Catalysed by dihydrolipoyl dehydrogenase: lpdA, lpdG.
- 2-Oxoglutarate + Thiamin diphosphate => 3-Carboxy-1-hydroxypropyl-ThPP. 2-Oxoglutarate + Thiamin diphosphate <=> 3-Carboxy-1-hydroxypropyl-ThPP + CO2 (R00621, EC 1.2.4.2). Catalysed by 2-oxoglutarate dehydrogenase E1 component: sucA (GKR41_00448).
- 3-Carboxy-1-hydroxypropyl-ThPP + Enzyme N6-(lipoyl)lysine <=> [Dihydrolipoyllysine-residue succinyltransferase] S-succinyldihydrolipoyllysine + Thiamin diphosphate (R03316, EC 1.2.4.2). Catalysed by 2-oxoglutarate dehydrogenase E1 component: sucA.
- [Dihydrolipoyllysine-residue succinyltransferase] S-glutaryldihydrolipoyllysine => Enzyme N6-(dihydrolipoyl)lysine + Glutaryl-CoA. Glutaryl-CoA + Enzyme N6-(dihydrolipoyl)lysine <=> CoA + [Dihydrolipoyllysine-residue succinyltransferase] S-glutaryldihydrolipoyllysine (R02571, EC 2.3.1.61). Catalysed by 2-oxoglutarate dehydrogenase E2 component (dihydrolipoamide succinyltransferase): sucB (GKR41_00447).
- [Dihydrolipoyllysine-residue succinyltransferase] S-succinyldihydrolipoyllysine => Succinyl-CoA + Enzyme N6-(dihydrolipoyl)lysine. Succinyl-CoA + Enzyme N6-(dihydrolipoyl)lysine <=> CoA + [Dihydrolipoyllysine-residue succinyltransferase] S-succinyldihydrolipoyllysine (R02570, EC 2.3.1.61). Catalysed by 2-oxoglutarate dehydrogenase E2 component (dihydrolipoamide succinyltransferase): sucB.

Name of this pathway: Lipoic acid metabolism - Candidatus Vallotia laricis
KEGG pathway vla00785
Class: Metabolism > Metabolism of cofactors and vitamins

[Modules complete in this genome]
- Lipoic acid biosynthesis, plants and bacteria, octanoyl-ACP => dihydrolipoyl-E2/H (M00881)
